C21-steroid hormone metabolism in Clarias magur

Class: Lipid metabolism. Proteins placed by automatic annotation (unreviewed entries).

Member: cholesterol monooxygenase (side-chain-cleaving) (EC 1.14.15.6). Genes: Cyp11A1 (A0A6M4EGD1), cyp11a1 (DAT39_007692, A0A8J4U962)
  6 reduced [adrenodoxin] + cholesterol + 3 O2 + 6 H(+) = 4-methylpentanal + pregnenolone + 6 oxidized [adrenodoxin] + 4 H2O [RHEA:35739]
